Synthesis and degradation of ketone bodies in Saccharomyces cerevisiae S288C
Subsystem of ecMitoYeast_batch_w_carriers (mitoYeast-GEM), a genome-scale metabolic model of Saccharomyces cerevisiae S288C. It holds 3 reactions and 2 genes.

1. acetyl-CoA C-acetyltransferase (No1) (r_0103No1)
   2 acetyl-CoA + 3.0864e-07 holo_prot_P41338 → acetoacetyl-CoA + coenzyme A  (cytoplasm)
   Genes: ERG10

2. hydroxymethylglutaryl CoA synthase (No1) (r_0559No1)
   acetoacetyl-CoA + acetyl-CoA + H2O + 0.00066934 holo_prot_P54839 → 3-hydroxy-3-methylglutaryl-CoA + coenzyme A + H+  (cytoplasm)
   Genes: ERG13

3. acetyl-CoA C-acetyltransferase (reversible) (No1) (r_0103_REVNo1)
   acetoacetyl-CoA + coenzyme A + 5.5556e-11 holo_prot_P41338 → 2 acetyl-CoA  (cytoplasm)
   Genes: ERG10

Genes: ERG10, ERG13